Pyruvate metabolism in Sandaracinus amylolyticus DSM 53668
Subsystem of EMBL GEMs Sandaracinus amylolyticus DSM 53668, a genome-scale metabolic model of Sandaracinus amylolyticus DSM 53668. It holds 8 reactions and 9 genes.
The model file names no subsystems; reactions are grouped by the subsystem or pathway that their identifiers have in BiGG, VMH, KEGG or MetaCyc, so a group may be only a fragment of its pathway.

reaction | equation | compartment | EC | gene rule | PMID
ACKr: Acetate kinase | Acetate + ATP <=> Acetyl phosphate + ADP | cytosol | 2.7.2.15 | WP_053238604.1 | -
PTAr: Phosphotransacetylase | Acetyl-CoA + Phosphate <=> Acetyl phosphate + CoA | cytosol | 2.3.1.8 | - | -
ACS: Acetyl-CoA synthetase | Acetate + ATP + CoA => Acetyl-CoA + AMP + Diphosphate | cytosol | 6.2.1.1 | WP_053237109.1 or WP_053238085.1 | -
ALR3: Aldose reductase (acetol) | Acetol + H+ + NADPH => (S)-Propane-1,2-diol + NADP+ | cytosol | - | - | -
LALDO: D-Lactaldehyde NAD+ oxidoreductase (glutathione-formylating) | Reduced glutathione + D-Lactaldehyde + NAD+ <=> H+ + (R)-S-Lactoylglutathione + NADH | cytosol | - | WP_053230545.1 | -
PFOR: Pyruvate flavodoxin oxidoreductase | CoA + H+ + Pyruvate + Flavodoxin (oxidized) - obsolete => Acetyl-CoA + CO2 + Flavodoxin (reduced) - obsolete | cytosol | 1.2.7.-, 1.2.7.1 | WP_053233149.1 and WP_083458542.1 | -
ALCD2ir: Alcohol dehydrogenase  reverse rxn  acetaldehyde   ethanol | Acetaldehyde + H+ + NADH => Ethanol + NAD+ | cytosol | 1.1.1.71 | WP_053232317.1 or WP_053233580.1 or WP_053239103.1 | -
ALCD2x: Alcohol dehydrogenase (ethanol) | Ethanol + NAD+ <=> Acetaldehyde + H+ + NADH | cytosol | 1.1.1.71 | WP_053230545.1 or WP_053232317.1 or WP_053233580.1 or WP_053239103.1 | -

Genes: WP_053238604.1, WP_053237109.1, WP_053238085.1, WP_053232317.1, WP_053233580.1, WP_053239103.1, WP_053230545.1, WP_053233149.1, WP_083458542.1